Organism: Streptococcus sinensis. Proteins placed by automatic annotation (unreviewed entries).

Member: acyl phosphate:glycerol-3-phosphate acyltransferase (EC 2.3.1.275). Genes: plsY (SSIN_1550, A0A0A0DDA4)
  an acyl phosphate + sn-glycerol 3-phosphate = a 1-acyl-sn-glycero-3-phosphate + phosphate [RHEA:34075]
Member: phosphate acyltransferase (EC 2.3.1.274). Genes: plsX (SSIN_1490, A0A0A0DID8)
  a fatty acyl-[ACP] + phosphate = an acyl phosphate + holo-[ACP] [RHEA:42292]

Pathway: phospholipid metabolism (lipid metabolism) in Streptococcus sinensis.
